Organism: Malacoplasma iowae DK-CPA. Proteins placed by automatic annotation (unreviewed entries).

Member: glucose-6-phosphate isomerase (EC 5.3.1.9). Genes: pgi (P271_474, A0A084U3T9)
  alpha-D-glucose 6-phosphate = beta-D-fructose 6-phosphate [RHEA:11816]
Member: triose-phosphate isomerase (EC 5.3.1.1). Genes: tpiA (P271_410, A0A084U3N0), P271_589 (A0A084U446)
  D-glyceraldehyde 3-phosphate = dihydroxyacetone phosphate [RHEA:18585]

Pathway: gluconeogenesis (carbohydrate biosynthesis) in Malacoplasma iowae DK-CPA.
